One subsystem of EMBL GEMs Janibacter hoylei PVAS 1, a genome-scale metabolic model of Janibacter hoylei PVAS 1: 8 reactions and 9 genes.
The model file names no subsystems; reactions are grouped by the subsystem or pathway that their identifiers have in BiGG, VMH, KEGG or MetaCyc, so a group may be only a fragment of its pathway.

- Nicotinamide adenine dinucleotide phosphate + D-Serine ⇌ 2-Aminomalonate semialdehyde + H+ + Nicotinamide adenine dinucleotide phosphate - reduced in the cytosol. D-serine dehydrogenase, encoded by WP_007928568.1.
- Nicotinamide adenine dinucleotide phosphate + L-Serine ⇌ 2-Aminomalonate semialdehyde + H+ + Nicotinamide adenine dinucleotide phosphate - reduced in the cytosol. L-serine dehydrogenase (EC 1.1.1.276), encoded by WP_007928568.1.
- 3-Phospho-D-glycerate + Nicotinamide adenine dinucleotide → 3-Phosphohydroxypyruvate + H+ + Nicotinamide adenine dinucleotide - reduced in the cytosol. Phosphoglycerate dehydrogenase (EC 1.1.1.95), encoded by WP_007924345.1.
- 3-Phosphohydroxypyruvate + L-Glutamate → 2-Oxoglutarate + O-Phospho-L-serine in the cytosol. Phosphoserine transaminase (EC 2.6.1.52), encoded by WP_007928815.1.
- H2O + O-Phospho-L-serine → Phosphate + L-Serine in the cytosol. Phosphoserine phosphatase (L-serine) (EC 3.1.3.3), encoded by WP_007926833.1 or WP_007927543.1.
- L-Serine + 5,6,7,8-Tetrahydrofolate ⇌ Glycine + H2O + 5,10-Methylenetetrahydrofolate in the cytosol. Glycine hydroxymethyltransferase, reversible (EC 2.1.2.1), encoded by WP_007926946.1.
- L-Serine → Ammonium + Pyruvate in the cytosol. L-serine deaminase (EC 4.3.1.19), encoded by WP_007923891.1 or WP_007925378.1.
- Nicotinamide adenine dinucleotide + L-Threonine → L-2-Amino-3-oxobutanoate + H+ + Nicotinamide adenine dinucleotide - reduced in the cytosol. L-threonine dehydrogenase (EC 1.1.1.103), encoded by WP_007928966.1.

Subsystem: Glycine and Serine Metabolism